Organism: Marchantia polymorpha
Source: MapMan bin assignment (PLAZA 5.0)

Genes assigned to this bin (1):
- Mapoly0001s0233

MapMan bin: Solute transport > carrier-mediated transport > choline transporter (CHER/CTL1)
Identifier: 24.2.25
Parent bin: Solute transport > carrier-mediated transport
